# Citrate cycle (TCA cycle) - Gracilinema caldarium
KEGG pathway scd00020
Organism: Gracilinema caldarium (Prokaryotes > Bacteria > Spirochaetota > Gracilinema)
The steps and any description are KEGG's general ones. This genome's genes are matched to them by orthology.
Class: Metabolism > Carbohydrate metabolism

[Citrate cycle, first carbon oxidation, oxaloacetate => 2-oxoglutarate (module M00010, complete in this genome)]
(1) Oxaloacetate + Acetyl-CoA <=> Citrate. Citrate + CoA <=> Acetyl-CoA + H2O + Oxaloacetate (R00351, EC 2.3.3.1, 2.3.3.5). Catalysed by citrate synthase: Spica_1627.
(2) Citrate <=> Isocitrate. Citrate <=> cis-Aconitate + H2O (R01325, EC 4.2.1.3). Catalysed by aconitate hydratase: Spica_1089. Then: Isocitrate <=> cis-Aconitate + H2O (R01900, EC 4.2.1.3). Catalysed by aconitate hydratase: Spica_1089. Alternatively: Citrate <=> Isocitrate (R01324, EC 4.2.1.3). Catalysed by aconitate hydratase: Spica_1089.
(3) Isocitrate => 2-Oxoglutarate. Isocitrate + NADP+ <=> Oxalosuccinate + NADPH + H+ (R01899, EC 1.1.1.42). Catalysed by isocitrate dehydrogenase: Spica_1599. Then: Oxalosuccinate <=> 2-Oxoglutarate + CO2 (R00268, EC 1.1.1.42). Catalysed by isocitrate dehydrogenase: Spica_1599. Alternatively: Isocitrate + NADP+ <=> 2-Oxoglutarate + CO2 + NADPH + H+ (R00267, EC 1.1.1.42). Catalysed by isocitrate dehydrogenase: Spica_1599.

[Pyruvate oxidation, pyruvate => acetyl-CoA (module M00307, complete in this genome)]
(1) Pyruvate + Thiamin diphosphate => 2-(alpha-Hydroxyethyl)thiamine diphosphate. Pyruvate + Thiamin diphosphate <=> 2-(alpha-Hydroxyethyl)thiamine diphosphate + CO2 (R00014, EC 1.2.4.1). Catalysed by pyruvate dehydrogenase E1 component subunit alpha: Spica_1710; pyruvate dehydrogenase E1 component subunit beta: Spica_1709.
(2) 2-(alpha-Hydroxyethyl)thiamine diphosphate + Enzyme N6-(lipoyl)lysine <=> [Dihydrolipoyllysine-residue acetyltransferase] S-acetyldihydrolipoyllysine + Thiamin diphosphate (R03270, EC 1.2.4.1). Catalysed by pyruvate dehydrogenase E1 component subunit alpha: Spica_1710; pyruvate dehydrogenase E1 component subunit beta: Spica_1709.
(3) [Dihydrolipoyllysine-residue acetyltransferase] S-acetyldihydrolipoyllysine <=> Acetyl-CoA + Enzyme N6-(dihydrolipoyl)lysine. Acetyl-CoA + Enzyme N6-(dihydrolipoyl)lysine <=> CoA + [Dihydrolipoyllysine-residue acetyltransferase] S-acetyldihydrolipoyllysine (R02569, EC 2.3.1.12). Catalysed by pyruvate dehydrogenase E2 component (dihydrolipoyllysine-residue acetyltransferase): Spica_1708, Spica_1982.
* Alternative to steps 1-3: Pyruvate => Acetyl-CoA. Pyruvate + CoA + NAD+ <=> Acetyl-CoA + CO2 + NADH + H+ (R00209, EC 1.2.1.104). Catalysed by pyruvate dehydrogenase E1 component subunit alpha: Spica_1710; pyruvate dehydrogenase E1 component subunit beta: Spica_1709; dihydrolipoyl dehydrogenase: Spica_1707, Spica_1983; pyruvate dehydrogenase E2 component (dihydrolipoyllysine-residue acetyltransferase): Spica_1708, Spica_1982. Alternatively: 2 Reduced ferredoxin + Acetyl-CoA + CO2 + 2 H+ <=> 2 Oxidized ferredoxin + Pyruvate + CoA (R01196, EC 1.2.7.1, 1.2.7.11). Catalysed by 2-oxoglutarate/2-oxoacid ferredoxin oxidoreductase subunit alpha: Spica_2637; 2-oxoglutarate/2-oxoacid ferredoxin oxidoreductase subunit beta: Spica_2636; pyruvate-ferredoxin/flavodoxin oxidoreductase: Spica_2484. Alternatively: Pyruvate + CoA + Oxidized flavodoxin <=> Acetyl-CoA + CO2 + Reduced flavodoxin (R10866, EC 1.2.8.1). Catalysed by pyruvate-ferredoxin/flavodoxin oxidoreductase: Spica_2484.
(4) Enzyme N6-(dihydrolipoyl)lysine <=> Enzyme N6-(lipoyl)lysine. Enzyme N6-(dihydrolipoyl)lysine + NAD+ <=> Enzyme N6-(lipoyl)lysine + NADH + H+ (R07618, EC 1.8.1.4). Catalysed by dihydrolipoyl dehydrogenase: Spica_1707, Spica_1983.

[Citrate cycle (TCA cycle, Krebs cycle) (module M00009, partly present)]
(1) Acetyl-CoA + Oxaloacetate <=> Citrate. Reaction R00351 (Spica_1627), as in step 1 of module M00010.
(2) Citrate <=> Isocitrate. Reaction R01325 (Spica_1089), as in step 2 of module M00010. Then: Reaction R01900 (Spica_1089), as in step 2 of module M00010. Alternatively: Reaction R01324 (Spica_1089), as in step 2 of module M00010.
(3) Isocitrate => 2-Oxoglutarate. Reaction R01899 (Spica_1599), as in step 3 of module M00010. Then: Reaction R00268 (Spica_1599), as in step 3 of module M00010. Alternatively: Reaction R00267 (Spica_1599), as in step 3 of module M00010.
(4) 2-Oxoglutarate + Enzyme N6-(lipoyl)lysine => [Dihydrolipoyllysine-residue succinyltransferase] S-succinyldihydrolipoyllysine. Reaction R00621 then R03316 or R01700. No gene is listed for this step.
(5) [Dihydrolipoyllysine-residue succinyltransferase] S-succinyldihydrolipoyllysine <=> Succinyl-CoA + Enzyme N6-(dihydrolipoyl)lysine. Reaction R02570. No gene is listed for this step.
(6) Enzyme N6-(dihydrolipoyl)lysine <=> Enzyme N6-(lipoyl)lysine. Reaction R07618 (Spica_1707, Spica_1983), as in step 4 of module M00307.
* Alternative to steps 4-5: 2-Oxoglutarate <=> Succinyl-CoA. 2 Reduced ferredoxin + Succinyl-CoA + CO2 + 2 H+ <=> 2 Oxidized ferredoxin + 2-Oxoglutarate + CoA (R01197, EC 1.2.7.11, 1.2.7.3). Catalysed by 2-oxoglutarate/2-oxoacid ferredoxin oxidoreductase subunit alpha: Spica_2637; 2-oxoglutarate/2-oxoacid ferredoxin oxidoreductase subunit beta: Spica_2636; 2-oxoglutarate ferredoxin oxidoreductase subunit delta: Spica_2638; 2-oxoglutarate ferredoxin oxidoreductase subunit gamma: Spica_2635.
(7) Succinyl-CoA <=> Succinate. Reaction R00405 or R00432 or R00727 or R10343. No gene is listed for this step.
(8) Succinate <=> Fumarate. Quinone + Succinate <=> Hydroquinone + Fumarate (R02164, EC 1.3.5.1). Catalysed by succinate dehydrogenase iron-sulfur subunit: Spica_0338.
(9) Fumarate <=> (S)-Malate. (S)-Malate <=> Fumarate + H2O (R01082, EC 4.2.1.2). Catalysed by fumarate hydratase, class I: Spica_1190.
(10) (S)-Malate => Oxaloacetate. Reaction R00342 or R00361. No gene is listed for this step.

[Further reactions]
* Oxaloacetate => Phosphoenolpyruvate. GTP + Oxaloacetate <=> GDP + Phosphoenolpyruvate + CO2 (R00431, EC 4.1.1.32). Catalysed by phosphoenolpyruvate carboxykinase (GTP): Spica_2387.
* Oxaloacetate => Phosphoenolpyruvate. ITP + Oxaloacetate <=> IDP + Phosphoenolpyruvate + CO2 (R00726, EC 4.1.1.32). Catalysed by phosphoenolpyruvate carboxykinase (GTP): Spica_2387.

[Modules complete in this genome]
* Citrate cycle, first carbon oxidation, oxaloacetate => 2-oxoglutarate (M00010)
* Pyruvate oxidation, pyruvate => acetyl-CoA (M00307)
